Glycerolipid metabolism - Pan paniscus (bonobo)
KEGG pathway pps00561
Organism: Pan paniscus (bonobo) (Eukaryotes > Animals > Mammals > Primates)
Genes are placed on KEGG's reference pathway by orthology. The organism may not use every step.
Class: Metabolism > Lipid metabolism

Triacylglycerol biosynthesis (module M00089, complete in this genome):
Step 1: sn-Glycerol 3-phosphate => 1-Acyl-sn-glycerol 3-phosphate. sn-Glycerol 3-phosphate + Acyl-CoA <=> 1-Acyl-sn-glycerol 3-phosphate + CoA (R00851, EC 2.3.1.15). Catalysed by glycerol-3-phosphate O-acyltransferase 1/2: 100977471, GPAM (100981357), GPAT2 (100985241); glycerol-3-phosphate O-acyltransferase 3/4: GPAT3 (100981535), 100991224, GPAT4 (100995208).
Step 2: 1-Acyl-sn-glycerol 3-phosphate => Phosphatidate. Phosphatidate + CoA <=> 1-Acyl-sn-glycerol 3-phosphate + Acyl-CoA (R02241, EC 2.3.1.51). Catalysed by lysophosphatidate acyltransferase: AGPAT2 (100977572), AGPAT1 (100991029); lysocardiolipin and lysophospholipid acyltransferase: LCLAT1 (100982937); lysophospholipid acyltransferase 1/2: MBOAT1 (100968517), MBOAT2 (100986055); lysophosphatidic acid acyltransferase / lysophosphatidylinositol acyltransferase: AGPAT3 (100968639), AGPAT4 (100980774); lysophosphatidiate acyltransferase: AGPAT5 (100979856).
Step 3: Phosphatidate => 1,2-Diacyl-sn-glycerol. Phosphatidate + H2O <=> 1,2-Diacyl-sn-glycerol + Orthophosphate (R02239, EC 3.1.3.4). Catalysed by phospholipid phosphatase: PLPP3 (100975594), PLPP1 (100987060), PLPP2 (129394691); phosphatidate phosphatase LPIN: LPIN3 (100967268), LPIN1 (100971417), LPIN2 (100977018); diacylglycerol diphosphate phosphatase / phosphatidate phosphatase: PLPP4 (100979539), PLPP5 (100990709).
Step 4: 1,2-Diacyl-sn-glycerol => Triacylglycerol. Triacylglycerol + CoA <=> 1,2-Diacyl-sn-glycerol + Acyl-CoA (R02251, EC 2.3.1.20). Catalysed by diacylglycerol O-acyltransferase 1: DGAT1 (100994391); diacylglycerol O-acyltransferase 2: DGAT2 (100987880); 2-acylglycerol O-acyltransferase 3: MOGAT3 (100969446).

Acylglycerol degradation (module M00098, complete in this genome):
Step 1: Triacylglycerol => 1,2-Diacyl-sn-glycerol. Triacylglycerol + H2O <=> 1,2-Diacyl-sn-glycerol + Fatty acid (R02250, EC 3.1.1.3). Catalysed by bile salt-stimulated lipase: CEL (100969434); patatin-like phospholipase domain-containing protein 3: PNPLA3 (100986741); pancreatic triacylglycerol lipase: PNLIP (100993298); pancreatic lipase-related protein 2: 100993654; pancreatic lipase-related protein 3: PNLIPRP3 (100992937); gastric triacylglycerol lipase: LIPF (100985057); patatin-like phospholipase domain-containing protein 2: PNPLA2 (100970121); hepatic triacylglycerol lipase: LIPC (100977088); endothelial lipase: LIPG (100985842).
Step 2: 1,2-Diacyl-sn-glycerol => 1-Acylglycerol. 1,2-Diacyl-sn-glycerol + H2O <=> 1-Acylglycerol + Fatty acid (R02687, EC 3.1.1.3). Catalysed by bile salt-stimulated lipase: CEL; patatin-like phospholipase domain-containing protein 3: PNPLA3; pancreatic triacylglycerol lipase: PNLIP; pancreatic lipase-related protein 2: 100993654; pancreatic lipase-related protein 3: PNLIPRP3; gastric triacylglycerol lipase: LIPF; patatin-like phospholipase domain-containing protein 2: PNPLA2; hepatic triacylglycerol lipase: LIPC; endothelial lipase: LIPG.
Step 3: 1-Acylglycerol => Glycerol. 1-Acylglycerol + H2O <=> Glycerol + Fatty acid (R01351, EC 3.1.1.23). Catalysed by acylglycerol lipase: MGLL (100968239); abhydrolase domain-containing protein 16A: ABHD16A (100995860).

Further reactions:
  Glycerol => sn-Glycerol 3-phosphate. ATP + Glycerol <=> ADP + sn-Glycerol 3-phosphate (R00847, EC 2.7.1.30). Catalysed by glycerol kinase: GK (100967252), 100969828, GK2 (100981974), GK3 (100987024), 100992780.
  1-Acylglycerol => 1-Acyl-sn-glycerol 3-phosphate. ATP + 1-Acylglycerol <=> ADP + 1-Acyl-sn-glycerol 3-phosphate (R02757, EC 2.7.1.94). Catalysed by acylglycerol kinase: AGK (100967754).
  1-Acylglycerol => 1,2-Diacyl-sn-glycerol. Acyl-CoA + 1-Acylglycerol <=> CoA + 1,2-Diacyl-sn-glycerol (R03755, EC 2.3.1.22). Catalysed by 2-acylglycerol O-acyltransferase 3: MOGAT3; 2-acylglycerol O-acyltransferase 2: MOGAT2 (100987539), 129398185; 2-acylglycerol O-acyltransferase 1: MOGAT1 (100977021); DGAT1/2-independent enzyme synthesizing storage lipids: TMEM68 (100967939).
  1,2-Diacyl-sn-glycerol => Phosphatidate. ATP + 1,2-Diacyl-sn-glycerol <=> ADP + Phosphatidate (R02240, EC 2.7.1.107). Catalysed by diacylglycerol kinase (ATP): DGKE (100971696), DGKK (100973217), DGKA (100975477), DGKQ (100980254), DGKZ (100980285), DGKI (100986855), DGKD (100987309), DGKB (100987829), DGKG (100990657), DGKH (100992234).
  Digalactosyl-diacylglycerol => 1,2-Diacyl-3-beta-D-galactosyl-sn-glycerol. Digalactosyl-diacylglycerol + H2O <=> 1,2-Diacyl-3-beta-D-galactosyl-sn-glycerol + D-Galactose (R04470, EC 3.2.1.22). Catalysed by alpha-galactosidase: GLA (100993066).
  Triacylglycerol => Fatty acid + 1,2-Diacyl-sn-glycerol. Glycerol + Fatty acid <=> Triacylglycerol (R01350, EC 3.1.1.34). Catalysed by lipoprotein lipase: LPL (100986925).
  1-Acylglycerol => 1,2-Diacyl-sn-glycerol. 2,3-Dehydroacyl-CoA + 1-Acylglycerol <=> CoA + 1,2-Diacyl-sn-glycerol (R03756, EC 2.3.1.22). Catalysed by 2-acylglycerol O-acyltransferase 3: MOGAT3; 2-acylglycerol O-acyltransferase 2: MOGAT2, 129398185; 2-acylglycerol O-acyltransferase 1: MOGAT1; DGAT1/2-independent enzyme synthesizing storage lipids: TMEM68.
  Glycerone => Glycerone phosphate. ATP + Glycerone <=> ADP + Glycerone phosphate (R01011, EC 2.7.1.29). Catalysed by triose/dihydroxyacetone kinase / FAD-AMP lyase (cyclizing): TKFC (100974411).
  Glycerol <=> D-Glyceraldehyde. Glycerol + NAD+ <=> D-Glyceraldehyde + NADH + H+ (R01036, EC 1.1.1.21). Catalysed by aldehyde reductase: AKR1B15 (100967410), AKR1B10 (100975756), AKR1B1 (100996067).
  D-Glyceraldehyde <=> D-Glycerate. D-Glyceraldehyde + NAD+ + H2O <=> D-Glycerate + NADH + H+ (R01752, EC 1.2.1.3). Catalysed by aldehyde dehydrogenase (NAD+): ALDH3A2 (100969562), ALDH2 (100970208), ALDH1B1 (100981893); aldehyde dehydrogenase family 9 member A1: ALDH9A1 (100993750); aldehyde dehydrogenase family 7 member A1: 100970644, ALDH7A1 (100970731).
  Glycerol <=> D-Glyceraldehyde. Glycerol + NADP+ <=> D-Glyceraldehyde + NADPH + H+ (R01041, EC 1.1.1.2, 1.1.1.21). Catalysed by alcohol dehydrogenase (NADP+): AKR1A1 (100990701); aldehyde reductase: AKR1B15, AKR1B10, AKR1B1.

Modules complete in this genome:
  Acylglycerol degradation (M00098)
  Triacylglycerol biosynthesis (M00089)
